Organism: Salipiger pallidus. Proteins placed by automatic annotation (unreviewed entries).

Sub-pathway: phosphatidylethanolamine from CDP-diacylglycerol
Step 2 of 2: phosphatidylserine decarboxylase (EC 4.1.1.65). Genes: psd (GCM10011415_32520, A0A8J2ZLZ4)
  a 1,2-diacyl-sn-glycero-3-phospho-L-serine + H(+) = a 1,2-diacyl-sn-glycero-3-phosphoethanolamine + CO2 [RHEA:20828]

Pathway: phosphatidylethanolamine biosynthesis (phospholipid metabolism) in Salipiger pallidus.
